MapMan bin: Protein homeostasis > ubiquitin-proteasome system > N-degron pathways > Pro/N-degron pathway > GID ubiquitination complex > N-recognin component GID4/GID10
Species: Glycine max
Database: MapMan bin assignment (MapMan store resource 533)
Identifier: 19.2.1.3.1.4
Parent bin: Protein homeostasis > ubiquitin-proteasome system > N-degron pathways > Pro/N-degron pathway > GID ubiquitination complex

Genes assigned to this bin (2):
- LOC100796349 (glucose-induced degradation protein 4 homolog)
- LOC100799640 (glucose-induced degradation protein 4 homolog)
